MapMan bin: RNA biosynthesis > RNA polymerase II-dependent transcription > transcription initiation > TFIIa basal transcription factor heterodimer
Species: Trochodendron aralioides
Database: MapMan bin assignment (PLAZA 5.0)
Identifier: 15.3.3.1
Parent bin: RNA biosynthesis > RNA polymerase II-dependent transcription > transcription initiation
Child terms with annotated genes: RNA biosynthesis > RNA polymerase II-dependent transcription > transcription initiation > TFIIa basal transcription factor heterodimer > large subunit (5); RNA biosynthesis > RNA polymerase II-dependent transcription > transcription initiation > TFIIa basal transcription factor heterodimer > small subunit (3)

RNA biosynthesis > RNA polymerase II-dependent transcription > transcription initiation > TFIIa basal transcription factor heterodimer > large subunit (5):
TAR365G0505 TAR365G0932 TAR369G0400 TAR602G0006 TAR623G0488

RNA biosynthesis > RNA polymerase II-dependent transcription > transcription initiation > TFIIa basal transcription factor heterodimer > small subunit (3):
- TAR374G0947
- TAR381G0322
- TAR625G0060
